MapMan bin: Cell wall organisation > hemicellulose > heteromannan > biosynthesis > mannan synthase activities > mannan synthase (CSLD)
Species: Cenchrus purpureus
Database: MapMan bin assignment (PLAZA 5.0)
Identifier: 21.2.3.1.1.2
Parent bin: Cell wall organisation > hemicellulose > heteromannan > biosynthesis > mannan synthase activities

Genes assigned to this bin (12):
GWHGAORA015628, GWHGAORA028519, GWHGAORA002417, GWHGAORA035919, GWHGAORA052657, GWHGAORA036299, GWHGAORA013755, GWHGAORA064265, GWHGAORA035123, GWHGAORA017670, GWHGAORA053921, GWHGAORA013026
